Biosynthesis of various plant secondary metabolites - Methylocystis iwaonis
KEGG pathway miwa00999
Organism: Methylocystis iwaonis (Prokaryotes > Bacteria > Alphaproteobacteria > Methylocystis)
Genes are placed on KEGG's reference pathway by orthology. The organism may not use every step.
Class: Metabolism > Biosynthesis of other secondary metabolites

Reactions
  L-Methionine => S-Adenosyl-L-methionine. Orthophosphate + Diphosphate + S-Adenosyl-L-methionine <=> ATP + L-Methionine + H2O (R00177, EC 2.5.1.6). Catalysed by S-adenosylmethionine synthetase: metK_1 (SS37A_15530), metK_2 (SS37A_19320).
  3-Dehydroshikimate => 3,5-Dehydroshikimate. 3-Dehydroshikimate + NADP+ <=> 3,5-Dehydroshikimate + NADPH + H+ (R12885, EC 1.1.1.25). Catalysed by shikimate dehydrogenase: aroE (SS37A_33630).
